Purine synthesis in Lactobacillus hilgardii ATCC 8290
Subsystem of AGORA2 Lactobacillus hilgardii ATCC 8290, a genome-scale metabolic model of Lactobacillus hilgardii ATCC 8290, version 2.01. It holds 11 reactions and 13 genes.
Reactions are grouped by the subsystem they have in other AGORA2 strains.

- N6-(1,2-Dicarboxyethyl)-AMP <=> AMP + Fumarate in the cytoplasm. adenylsuccinate lyase (EC 4.3.2.2), encoded by 525327.3.peg.558. Rhea 16856; KEGG R01083; MetaNetX MNXR95493.
- (S)-2-[5-Amino-1-(5-phospho-D-ribosyl)imidazole-4-carboxamido]succinate <=> 5-Amino-1-(5-Phospho-D-ribosyl)imidazole-4-carboxamide + Fumarate in the cytoplasm. adenylosuccinate lyase (EC 4.3.2.2), encoded by 525327.3.peg.558. MetaNetX MNXR95494.
- 10-Formyltetrahydrofolate + 5-Amino-1-(5-Phospho-D-ribosyl)imidazole-4-carboxamide <=> 5-Formamido-1-(5-phospho-D-ribosyl)imidazole-4-carboxamide + 5,6,7,8-Tetrahydrofolate in the cytoplasm. Phosphoribosylaminoimidazolecarboxamide Formyltransferase (EC 2.1.2.3), encoded by 525327.3.394_12.peg. Rhea 22195; KEGG R04560; MetaNetX MNXR95639.
- Water + IMP <=> 5-Formamido-1-(5-phospho-D-ribosyl)imidazole-4-carboxamide in the cytoplasm. IMP Cyclohydrolase (EC 2.1.2.3, 3.5.4.10), encoded by 525327.3.394_12.peg. Rhea 18448; KEGG R01127; MetaNetX MNXR100783.
- L-glutamine + Water + 5-Phospho-alpha-D-ribose 1-diphosphate => L-glutamate + Diphosphate + 5-Phospho-beta-D-ribosylamine in the cytoplasm. Glutamine Phosphoribosyldiphosphate Amidotransferase (EC 2.4.2.14), encoded by 525327.3.391.peg. Rhea 14908; KEGG R01072; MetaNetX MNXR100287.
- ATP + Glycine + 5-Phospho-beta-D-ribosylamine => ADP + N1-(5-Phospho-D-ribosyl)glycinamide + proton + hydrogenphosphate in the cytoplasm. phosphoribosylglycinamide synthetase (EC 6.3.4.13), encoded by 525327.3.395.peg. MetaNetX MNXR69784.
- 10-Formyltetrahydrofolate + N1-(5-Phospho-D-ribosyl)glycinamide => N2-Formyl-N1-(5-phospho-D-ribosyl)glycinamide + proton + 5,6,7,8-Tetrahydrofolate in the cytoplasm. phosphoribosylglycinamide formyltransferase, irreversible (EC 2.1.2.2), encoded by 525327.3.393_3.peg. MetaNetX MNXR2551.
- ATP + N2-Formyl-N1-(5-phospho-D-ribosyl)glycinamide + L-glutamine + Water => ADP + 2-(Formamido)-N1-(5-phospho-D-ribosyl)acetamidine + L-glutamate + proton + hydrogenphosphate in the cytoplasm. Phosphoribosylformylglycinamidine Synthase (EC 6.3.5.3), encoded by 525327.3.388_7.peg or 525327.3.389_6.peg or 525327.3.390_5.peg. MetaNetX MNXR103165.
- ATP + 2-(Formamido)-N1-(5-phospho-D-ribosyl)acetamidine => ADP + 5-amino-1-(5-phospho-D-ribosyl)imidazole + 2 proton + hydrogenphosphate in the cytoplasm. phosphoribosylaminoimidazole synthase (EC 6.3.3.1), encoded by 525327.3.392_8.peg. MetaNetX MNXR103157.
- 5-amino-1-(5-phospho-D-ribosyl)imidazole + ATP + Bicarbonate => 5-amino-1-(5-phospho-D-ribosyl)imidazole-4-carboxylate + ADP + proton + hydrogenphosphate in the cytoplasm. Phosphoribosylaminoimidazole carboxylase (EC 4.1.1.21), encoded by 525327.3.1593_9.peg or 525327.3.385_22.peg or 525327.3.386_9.peg. MetaNetX MNXR79878.
- 5-amino-1-(5-phospho-D-ribosyl)imidazole-4-carboxylate + L-aspartate + ATP => (S)-2-[5-Amino-1-(5-phospho-D-ribosyl)imidazole-4-carboxamido]succinate + ADP + proton + hydrogenphosphate in the cytoplasm. phosphoribosylaminoimidazolesuccinocarboxamide synthase (EC 6.3.2.6), encoded by 525327.3.387_10.peg. MetaNetX MNXR103158.

Genes: 525327.3.peg.558, 525327.3.394_12.peg, 525327.3.1593_9.peg, 525327.3.385_22.peg, 525327.3.386_9.peg, 525327.3.393_3.peg, 525327.3.391.peg, 525327.3.395.peg, 525327.3.392_8.peg, 525327.3.387_10.peg, 525327.3.388_7.peg, 525327.3.389_6.peg, 525327.3.390_5.peg